Pathway: Viral life cycle - HIV-1 - Woeseia oceani
KEGG pathway woc03250
Organism: Woeseia oceani (Prokaryotes > Bacteria > other Gammaproteobacteria > Woeseia)
Derived from the reference map by orthology, which does not show that the pathway is active here.
Class: Genetic Information Processing > Information processing in viruses

## Genes
  BA177_13080: hypothetical protein [K03767; EC 5.2.1.8]
  BA177_12550: peptidyl-prolyl cis-trans isomerase A [K03767; EC 5.2.1.8]
  BA177_06495: hypothetical protein [K03767; EC 5.2.1.8]
